Pathway: Vitamin B6 metabolism - Pectobacterium carotovorum subsp. carotovorum PCC21
KEGG pathway pcc00750
Organism: Pectobacterium carotovorum subsp. carotovorum PCC21 (Prokaryotes > Bacteria > Enterobacteria > Pectobacterium)
Derived from the reference map by orthology, which does not show that the pathway is active here.
Class: Metabolism > Metabolism of cofactors and vitamins

[Pyridoxal phosphate biosynthesis, erythrose-4P => pyridoxal-P (module M00124, complete in this genome)]
(1) D-Erythrose 4-phosphate <=> 4-Phospho-D-erythronate. D-Erythrose 4-phosphate + NAD+ + H2O <=> 4-Phospho-D-erythronate + NADH + H+ (R01825, EC 1.2.1.72). Catalysed by D-erythrose 4-phosphate dehydrogenase: PCC21_036880.
(2) 4-Phospho-D-erythronate <=> 2-Oxo-3-hydroxy-4-phosphobutanoate. 4-Phospho-D-erythronate + NAD+ <=> 2-Oxo-3-hydroxy-4-phosphobutanoate + NADH + H+ (R04210, EC 1.1.1.290). Catalysed by erythronate-4-phosphate dehydrogenase: PCC21_028720.
(3) 2-Oxo-3-hydroxy-4-phosphobutanoate <=> O-Phospho-4-hydroxy-L-threonine. O-Phospho-4-hydroxy-L-threonine + 2-Oxoglutarate <=> 2-Oxo-3-hydroxy-4-phosphobutanoate + L-Glutamate (R05085, EC 2.6.1.52). Catalysed by phosphoserine aminotransferase: PCC21_017390.
(4) O-Phospho-4-hydroxy-L-threonine => 2-Amino-3-oxo-4-phosphonooxybutyrate. O-Phospho-4-hydroxy-L-threonine + NAD+ <=> 2-Amino-3-oxo-4-phosphonooxybutyrate + NADH + H+ (R05681, EC 1.1.1.262). Catalysed by 4-hydroxythreonine-4-phosphate dehydrogenase: PCC21_036320.
(5) 2-Amino-3-oxo-4-phosphonooxybutyrate => 3-Amino-2-oxopropyl phosphate. 2-Amino-3-oxo-4-phosphonooxybutyrate <=> 3-Amino-2-oxopropyl phosphate + CO2 (R07406, EC 1.1.1.262). Catalysed by 4-hydroxythreonine-4-phosphate dehydrogenase: PCC21_036320.
(6) 3-Amino-2-oxopropyl phosphate => Pyridoxine phosphate. 3-Amino-2-oxopropyl phosphate + 1-Deoxy-D-xylulose 5-phosphate <=> Pyridoxine phosphate + Orthophosphate + 2 H2O (R05838, EC 2.6.99.2). Catalysed by pyridoxine 5-phosphate synthase: PCC21_031060.
(7) Pyridoxine phosphate => Pyridoxal phosphate. Pyridoxine phosphate + Oxygen <=> Hydrogen peroxide + Pyridoxal phosphate (R00278, EC 1.4.3.5). Catalysed by pyridoxamine 5'-phosphate oxidase: PCC21_024850.

[Further reactions]
- O-Phospho-4-hydroxy-L-threonine => 4-Hydroxy-L-threonine. O-Phospho-4-hydroxy-L-threonine + H2O <=> 4-Hydroxy-L-threonine + Orthophosphate (R05086, EC 4.2.3.1). Catalysed by threonine synthase: PCC21_036620.
- Pyridoxal => Pyridoxal phosphate. ATP + Pyridoxal <=> ADP + Pyridoxal phosphate (R00174, EC 2.7.1.35). Catalysed by pyridoxine kinase: PCC21_024830.
- Pyridoxine <=> Pyridoxal. Pyridoxine + Oxygen <=> Pyridoxal + Hydrogen peroxide (R01711, EC 1.4.3.5). Catalysed by pyridoxamine 5'-phosphate oxidase: PCC21_024850.
- Pyridoxine => Pyridoxine phosphate. ATP + Pyridoxine <=> ADP + Pyridoxine phosphate (R01909, EC 2.7.1.35). Catalysed by pyridoxine kinase: PCC21_024830.
- Pyridoxamine phosphate => Pyridoxal phosphate. Pyridoxamine phosphate + H2O + Oxygen <=> Pyridoxal phosphate + Ammonia + Hydrogen peroxide (R00277, EC 1.4.3.5). Catalysed by pyridoxamine 5'-phosphate oxidase: PCC21_024850.
- Pyridoxamine <=> Pyridoxal. Pyridoxamine + H2O + Oxygen <=> Pyridoxal + Ammonia + Hydrogen peroxide (R01710, EC 1.4.3.5). Catalysed by pyridoxamine 5'-phosphate oxidase: PCC21_024850.
- Pyridoxamine => Pyridoxamine phosphate. ATP + Pyridoxamine <=> ADP + Pyridoxamine phosphate (R02493, EC 2.7.1.35). Catalysed by pyridoxine kinase: PCC21_024830.

[Modules complete in this genome]
- Pyridoxal phosphate biosynthesis, erythrose-4P => pyridoxal-P (M00124)
